Organism: Thermothelomyces thermophilus ATCC 42464. Proteins placed by automatic annotation (unreviewed entries).

Sub-pathway: glutathione from L-cysteine and L-glutamate
Step 1 of 2: glutamate--cysteine ligase (EC 6.3.2.2). Genes: MYCTH_2124996 (G2Q7B5)
  L-cysteine + L-glutamate + ATP = gamma-L-glutamyl-L-cysteine + ADP + phosphate + H(+) [RHEA:13285]
Step 2 of 2: glutathione synthase (EC 6.3.2.3). Genes: MYCTH_2304142 (G2QEA5)
  gamma-L-glutamyl-L-cysteine + glycine + ATP = glutathione + ADP + phosphate + H(+) [RHEA:13557]

Not placed at a step:
Other members. Genes: MYCTH_2300124 (G2QAG4)

Pathway: glutathione biosynthesis (sulfur metabolism) in Thermothelomyces thermophilus ATCC 42464.
